D-ribose degradation in Bombilactobacillus bombi

Class: Carbohydrate metabolism. Proteins placed by automatic annotation (unreviewed entries).

Sub-pathway: D-ribose 5-phosphate from beta-D-ribopyranose
Step 2 of 2: ribokinase (EC 2.7.1.15). Genes: rbsK (DS831_02555, A0A3R6V0A2), rbsK (DS831_02895, A0A3R6ZEY0)
  D-ribose + ATP = D-ribose 5-phosphate + ADP + H(+) [RHEA:13697]
